One subsystem of Path2Models BMID000000141273, a genome-scale metabolic model of Brucella microti (strain CCM 4915): 1 reaction and 1 gene.
The model assigns no subsystems; reactions are grouped by the KEGG pathway of their KEGG reaction, so a group may be only a fragment of its pathway. Arrows are two-way because the pipeline did not curate directions.

1. R04257, EC 1.14.-.-
   piceatannol <=> trans-resveratrol  (intracellular)
   Genes: BMI_II385
   KEGG R04257

Subsystem: Stilbenoid, diarylheptanoid and gingerol biosynthesis